Oxidative phosphorylation in Kingella denitrificans ATCC 33394

Class: Energy metabolism. Proteins placed by automatic annotation (unreviewed entries).

Member: cytochrome-c oxidase (EC 7.1.1.9). Genes: ccoN (HMPREF9098_1903, F0F1B8)
  4 Fe(II)-[cytochrome c] + O2 + 8 H(+)(in) = 4 Fe(III)-[cytochrome c] + 2 H2O + 4 H(+)(out) [RHEA:11436]
Other members. Genes: ccoP (HMPREF9098_1906, F0F1C1)
